Organism: Oryza sativa Japonica Group
Source: MapMan bin assignment (MapMan store resource 541)

Genes assigned to this bin (2):
- LOC4346078 (uncharacterized LOC4346078)
- LOC9269342 (probable L-ascorbate peroxidase 4, peroxisomal)

MapMan bin: Enzyme classification > EC_1 oxidoreductases > EC_1.11 oxidoreductase acting on peroxide as acceptor
Identifier: 50.1.11
Parent bin: Enzyme classification > EC_1 oxidoreductases
